Clusters of the STRING functional association network
Organism: Citrus x clementina
Each line gives the genes, then the name.

V4RLB2_9ROSI, V4RZM7_9ROSI, V4S3T5_9ROSI, V4S4K9_9ROSI, V4S723_9ROSI, V4S920_9ROSI, V4SG60_9ROSI, V4SM89_9ROSI, V4SQH9_9ROSI, V4SW27_9ROSI, V4SWJ0_9ROSI, V4T124_9ROSI, V4T5G2_9ROSI, V4TBM3_9ROSI, V4TS11_9ROSI, V4TZG1_9ROSI, V4UAJ9_9ROSI, V4UMI4_9ROSI, V4UUQ0_9ROSI, V4UXJ0_9ROSI, V4VNI2_9ROSI, V4VSP8_9ROSI -> Mixed, incl. Cytosolic small ribosomal subunit, and Ribosomal S17
V4SA44_9ROSI, V4SCQ1_9ROSI, V4TLN9_9ROSI, V4U3H9_9ROSI, V4U416_9ROSI -> NudC family, and Regulation of microtubule depolymerization
V4S6R5_9ROSI, V4S7C0_9ROSI, V4S7D3_9ROSI, V4SAL7_9ROSI, V4SFD3_9ROSI, V4SXR6_9ROSI, V4SZP7_9ROSI, V4T0V9_9ROSI, V4T0Z1_9ROSI, V4T1J0_9ROSI, V4T2F7_9ROSI, V4T735_9ROSI, V4TCK2_9ROSI, V4TE21_9ROSI, V4TGE4_9ROSI, V4TGP6_9ROSI, V4TH66_9ROSI, V4THN2_9ROSI, V4TJ06_9ROSI, V4TJY2_9ROSI, V4TPD4_9ROSI, V4TY04_9ROSI, V4TZA0_9ROSI, V4TZB6_9ROSI, V4U5P6_9ROSI, V4UCL9_9ROSI, V4UIC1_9ROSI, V4VJZ7_9ROSI, V4WGQ9_9ROSI, V4WGR7_9ROSI -> Mixed, incl. Kinesin-like protein, and MalT-like TPR region
V4S6R5_9ROSI, V4SAL7_9ROSI, V4SFD3_9ROSI, V4SXR6_9ROSI, V4SZP7_9ROSI, V4T0V9_9ROSI, V4T0Z1_9ROSI, V4T1J0_9ROSI, V4T2F7_9ROSI, V4T735_9ROSI, V4TCK2_9ROSI, V4TE21_9ROSI, V4TGE4_9ROSI, V4TGP6_9ROSI, V4TH66_9ROSI, V4THN2_9ROSI, V4TJ06_9ROSI, V4TJY2_9ROSI, V4TPD4_9ROSI, V4TY04_9ROSI, V4TZA0_9ROSI, V4TZB6_9ROSI, V4U5P6_9ROSI, V4VJZ7_9ROSI -> Mixed, incl. MalT-like TPR region, and Plus-end-directed microtubule motor activity
V4SAL7_9ROSI, V4SXR6_9ROSI, V4T0Z1_9ROSI, V4T2F7_9ROSI, V4TCK2_9ROSI, V4TGP6_9ROSI, V4TH66_9ROSI, V4TJ06_9ROSI, V4TJY2_9ROSI, V4TY04_9ROSI, V4TZA0_9ROSI, V4VJZ7_9ROSI -> MalT-like TPR region, and Plus-end-directed microtubule motor activity
V4SXR6_9ROSI, V4T0Z1_9ROSI, V4T2F7_9ROSI, V4TGP6_9ROSI, V4TJ06_9ROSI -> Tetratricopeptide repeat, and MalT-like TPR region
V4RLB2_9ROSI, V4RZM7_9ROSI, V4S3T5_9ROSI, V4SG60_9ROSI, V4SM89_9ROSI, V4SQH9_9ROSI, V4SW27_9ROSI, V4SWJ0_9ROSI, V4T124_9ROSI, V4TBM3_9ROSI, V4TS11_9ROSI, V4UAJ9_9ROSI, V4UMI4_9ROSI, V4UUQ0_9ROSI, V4UXJ0_9ROSI, V4VNI2_9ROSI, V4VSP8_9ROSI -> Mixed, incl. Ribosomal small subunit assembly, and Ribosomal protein S10
V4SAL7_9ROSI, V4TH66_9ROSI, V4TY04_9ROSI, V4TZA0_9ROSI, V4VJZ7_9ROSI -> MalT-like TPR region, and LNK family
V4SFD3_9ROSI, V4T0V9_9ROSI, V4TE21_9ROSI, V4TGE4_9ROSI, V4THN2_9ROSI, V4TZB6_9ROSI -> Calponin homology domain, and SBP domain
V4RZM7_9ROSI, V4SM89_9ROSI, V4SQH9_9ROSI, V4T124_9ROSI, V4TBM3_9ROSI, V4TS11_9ROSI, V4UAJ9_9ROSI, V4UMI4_9ROSI, V4UUQ0_9ROSI, V4UXJ0_9ROSI, V4VNI2_9ROSI, V4VSP8_9ROSI -> Mixed, incl. Ribosomal small subunit assembly, and Ribosomal L18 C-terminal region
V4TV81_9ROSI, V4TW75_9ROSI, V4U9L6_9ROSI, V4UI12_9ROSI, V4UKQ5_9ROSI -> Mixed, incl. Kinesin-like protein KIF15/KIN-12, and Positive regulation of brassinosteroid mediated signaling pathway
V4SM89_9ROSI, V4SQH9_9ROSI, V4T124_9ROSI, V4TS11_9ROSI, V4UAJ9_9ROSI, V4UMI4_9ROSI, V4VNI2_9ROSI -> Mixed, incl. Ribosomal protein S2, and Ribosomal L18 C-terminal region
V4RIK4_9ROSI, V4RLS3_9ROSI, V4RRA1_9ROSI, V4RVR7_9ROSI, V4S164_9ROSI, V4S6M2_9ROSI, V4S8J3_9ROSI, V4SB24_9ROSI, V4SB31_9ROSI, V4SCI8_9ROSI, V4SDP5_9ROSI, V4SEQ3_9ROSI, V4SF43_9ROSI, V4SFA7_9ROSI, V4SGM4_9ROSI, V4SQ01_9ROSI, V4SV79_9ROSI, V4SXG4_9ROSI, V4T0N8_9ROSI, V4T1L9_9ROSI, V4T2P9_9ROSI, V4T2V7_9ROSI, V4T327_9ROSI, V4T751_9ROSI, V4TCV9_9ROSI, V4TEH1_9ROSI, V4TEJ0_9ROSI, V4TIA0_9ROSI, V4TIQ4_9ROSI, V4TN43_9ROSI, V4TQJ3_9ROSI, V4TRG2_9ROSI, V4TXU7_9ROSI, V4TYR3_9ROSI, V4U3R4_9ROSI, V4U969_9ROSI, V4UYZ0_9ROSI, V4V3U9_9ROSI, V4VLY3_9ROSI, V4VU62_9ROSI, V4W6U5_9ROSI -> Lagging Strand Synthesis, and Error-prone translesion synthesis
V4RIK4_9ROSI, V4RLS3_9ROSI, V4RRA1_9ROSI, V4RVR7_9ROSI, V4S164_9ROSI, V4S6M2_9ROSI, V4S8J3_9ROSI, V4SDP5_9ROSI, V4SEQ3_9ROSI, V4SF43_9ROSI, V4SFA7_9ROSI, V4SQ01_9ROSI, V4SV79_9ROSI, V4SXG4_9ROSI, V4T0N8_9ROSI, V4T1L9_9ROSI, V4T2P9_9ROSI, V4T2V7_9ROSI, V4T327_9ROSI, V4T751_9ROSI, V4TCV9_9ROSI, V4TEH1_9ROSI, V4TEJ0_9ROSI, V4TIA0_9ROSI, V4TIQ4_9ROSI, V4TN43_9ROSI, V4TQJ3_9ROSI, V4TXU7_9ROSI, V4TYR3_9ROSI, V4U3R4_9ROSI, V4U969_9ROSI, V4UYZ0_9ROSI, V4VLY3_9ROSI, V4VU62_9ROSI -> Lagging Strand Synthesis, and Epsilon DNA polymerase complex
V4RRA1_9ROSI, V4S164_9ROSI, V4SF43_9ROSI, V4SFA7_9ROSI, V4SQ01_9ROSI, V4SV79_9ROSI, V4SXG4_9ROSI, V4T1L9_9ROSI, V4T327_9ROSI, V4TEH1_9ROSI, V4TIA0_9ROSI, V4TN43_9ROSI, V4TXU7_9ROSI, V4TYR3_9ROSI -> DNA replication initiation, and DNA replication, Okazaki fragment processing
V4S164_9ROSI, V4SF43_9ROSI, V4SFA7_9ROSI, V4SXG4_9ROSI, V4T327_9ROSI, V4TIA0_9ROSI, V4TN43_9ROSI -> DNA replication initiation
V4RIK4_9ROSI, V4RLS3_9ROSI, V4RVR7_9ROSI, V4SDP5_9ROSI, V4SEQ3_9ROSI, V4T0N8_9ROSI, V4T2P9_9ROSI, V4T2V7_9ROSI, V4TCV9_9ROSI, V4TEJ0_9ROSI, V4TIQ4_9ROSI, V4TQJ3_9ROSI, V4U3R4_9ROSI, V4U969_9ROSI, V4UYZ0_9ROSI, V4VLY3_9ROSI, V4VU62_9ROSI -> DNA replication factor C complex, and Ctf18 RFC-like complex
V4SDP5_9ROSI, V4T2V7_9ROSI, V4TCV9_9ROSI, V4TEJ0_9ROSI, V4VLY3_9ROSI -> Replication factor C, C-terminal, and Checkpoint protein Rad17/Rad24
V4RIK4_9ROSI, V4RLS3_9ROSI, V4TIQ4_9ROSI, V4U3R4_9ROSI, V4U969_9ROSI -> Ctf18 RFC-like complex, and DNA polymerase III complex
V4SCI8_9ROSI, V4SGM4_9ROSI, V4TRG2_9ROSI, V4V3U9_9ROSI, V4W6U5_9ROSI -> Translesion synthesis
V4RFE4_9ROSI, V4RH98_9ROSI, V4RZF8_9ROSI, V4S916_9ROSI, V4SAB8_9ROSI, V4SAI6_9ROSI, V4SCN8_9ROSI, V4SI23_9ROSI, V4SJ41_9ROSI, V4SN54_9ROSI, V4STH7_9ROSI, V4SYB7_9ROSI, V4T7D9_9ROSI, V4T9W2_9ROSI, V4TB69_9ROSI, V4TGF1_9ROSI, V4TGX6_9ROSI, V4TJ56_9ROSI, V4TLJ8_9ROSI, V4TMU6_9ROSI, V4TSM5_9ROSI, MCM7, V4U2G7_9ROSI, V4U3S7_9ROSI, V4U6J6_9ROSI, V4UAU2_9ROSI, V4UCN4_9ROSI, V4UFF5_9ROSI, V4UL71_9ROSI, V4URW4_9ROSI, V4VH67_9ROSI, V4VVR6_9ROSI, V4VXW5_9ROSI -> Activation of the pre-replicative complex, and GINS complex
V4RH98_9ROSI, V4SAI6_9ROSI, V4SCN8_9ROSI, V4SI23_9ROSI, V4SJ41_9ROSI, V4SN54_9ROSI, V4SYB7_9ROSI, V4T9W2_9ROSI, V4TGF1_9ROSI, V4TJ56_9ROSI, V4TLJ8_9ROSI, V4TMU6_9ROSI, V4TSM5_9ROSI, MCM7, V4U2G7_9ROSI, V4U3S7_9ROSI, V4U6J6_9ROSI, V4UAU2_9ROSI, V4UCN4_9ROSI, V4UFF5_9ROSI, V4UL71_9ROSI, V4URW4_9ROSI, V4VH67_9ROSI, V4VXW5_9ROSI -> Activation of the pre-replicative complex
V4RH98_9ROSI, V4SAI6_9ROSI, V4SCN8_9ROSI, V4SI23_9ROSI, V4SJ41_9ROSI, V4SN54_9ROSI, V4SYB7_9ROSI, V4TJ56_9ROSI, V4TMU6_9ROSI, V4TSM5_9ROSI, MCM7, V4U3S7_9ROSI, V4UCN4_9ROSI, V4UFF5_9ROSI, V4UL71_9ROSI -> MCM domain, and DNA replication origin binding
V4RH98_9ROSI, V4SCN8_9ROSI, V4SI23_9ROSI, V4SJ41_9ROSI, V4SYB7_9ROSI, V4TMU6_9ROSI, V4TSM5_9ROSI, MCM7, V4UFF5_9ROSI, V4UL71_9ROSI -> Mini-chromosome maintenance, conserved site, and CDC6 association with the ORC:origin complex
V4SI23_9ROSI, V4TMU6_9ROSI, MCM7, V4UFF5_9ROSI, V4UL71_9ROSI -> Mini-chromosome maintenance, conserved site
V4SAI6_9ROSI, V4SN54_9ROSI, V4TJ56_9ROSI, V4U3S7_9ROSI, V4UCN4_9ROSI -> Double-strand break repair via break-induced replication, and MCM domain
V4TGF1_9ROSI, V4U6J6_9ROSI, V4URW4_9ROSI, V4VH67_9ROSI, V4VXW5_9ROSI -> Origin recognition complex
V4RFE4_9ROSI, V4RZF8_9ROSI, V4STH7_9ROSI, V4TB69_9ROSI, V4TGX6_9ROSI -> GINS complex
V4T8C5_9ROSI, V4TJ75_9ROSI, V4TQK0_9ROSI, V4TS61_9ROSI, V4UUR9_9ROSI -> DNA replication factor A complex, and Mismatch repair
V4S3D1_9ROSI, V4S769_9ROSI, V4SBW7_9ROSI, V4SDV7_9ROSI, V4SI40_9ROSI, V4SJC4_9ROSI, V4SWT4_9ROSI, V4SX32_9ROSI, V4T8N9_9ROSI, V4TAM2_9ROSI, V4TB35_9ROSI, V4TBP7_9ROSI, V4TDU7_9ROSI, V4TI96_9ROSI, V4TLJ5_9ROSI, V4TP73_9ROSI, V4TW55_9ROSI, V4TWE1_9ROSI, V4U1A0_9ROSI, V4U2Z9_9ROSI, V4UBC5_9ROSI, V4UF12_9ROSI, V4UFB0_9ROSI, V4UKH7_9ROSI, V4UPG0_9ROSI, V4USY7_9ROSI, V4UUC1_9ROSI, V4V4B8_9ROSI, V4VFR2_9ROSI, V4VL85_9ROSI, V4VMV3_9ROSI, V4VW34_9ROSI, V4WD14_9ROSI -> DNA damage sensor activity, and 3-5 DNA helicase activity
V4S3D1_9ROSI, V4S769_9ROSI, V4SBW7_9ROSI, V4SJC4_9ROSI, V4SWT4_9ROSI, V4SX32_9ROSI, V4TAM2_9ROSI, V4TDU7_9ROSI, V4TI96_9ROSI, V4TLJ5_9ROSI, V4U1A0_9ROSI, V4UBC5_9ROSI, V4UF12_9ROSI, V4UFB0_9ROSI, V4UPG0_9ROSI, V4UUC1_9ROSI -> DNA recombination and repair protein RecA-like, ATP-binding domain, and 3-5 DNA helicase activity
V4S3D1_9ROSI, V4SBW7_9ROSI, V4SJC4_9ROSI, V4SWT4_9ROSI, V4SX32_9ROSI, V4TAM2_9ROSI, V4TI96_9ROSI, V4U1A0_9ROSI, V4UBC5_9ROSI, V4UPG0_9ROSI, V4UUC1_9ROSI -> Mixed, incl. Double-strand break repair via synthesis-dependent strand annealing, and DNA topoisomerase, type IA, active site
V4S3D1_9ROSI, V4SBW7_9ROSI, V4TAM2_9ROSI, V4U1A0_9ROSI, V4UPG0_9ROSI -> DNA recombination and repair protein, RecA-like, and RQC domain
V4SDV7_9ROSI, V4SI40_9ROSI, V4T8N9_9ROSI, V4TB35_9ROSI, V4TBP7_9ROSI, V4TP73_9ROSI, V4TWE1_9ROSI, V4U2Z9_9ROSI, V4UKH7_9ROSI, V4USY7_9ROSI, V4V4B8_9ROSI, V4VFR2_9ROSI, V4VL85_9ROSI, V4VMV3_9ROSI, V4VW34_9ROSI, V4WD14_9ROSI -> Mismatched DNA binding, and Exonuclease 1-like, PIN-like domain
V4SDV7_9ROSI, V4TB35_9ROSI, V4TBP7_9ROSI, V4TP73_9ROSI, V4TWE1_9ROSI, V4U2Z9_9ROSI, V4UKH7_9ROSI, V4USY7_9ROSI, V4VMV3_9ROSI, V4VW34_9ROSI, V4WD14_9ROSI -> Mismatched DNA binding
V4TB35_9ROSI, V4TBP7_9ROSI, V4TP73_9ROSI, V4VMV3_9ROSI, V4VW34_9ROSI -> Mismatch repair complex
V4RJN9_9ROSI, V4RK06_9ROSI, V4RZ01_9ROSI, V4S618_9ROSI, V4S647_9ROSI, V4S689_9ROSI, V4S995_9ROSI, V4SBG7_9ROSI, V4SCF5_9ROSI, V4SFJ1_9ROSI, V4SN88_9ROSI, V4SQJ5_9ROSI, V4T7S2_9ROSI, V4TBN4_9ROSI, V4TG28_9ROSI, V4TT35_9ROSI, V4TU52_9ROSI, V4TW21_9ROSI, V4U083_9ROSI, V4U104_9ROSI, V4URY3_9ROSI, V4UTM8_9ROSI, V4UWD2_9ROSI, V4V434_9ROSI, V4V665_9ROSI, V4VK09_9ROSI, V4W7R2_9ROSI -> Mixed, incl. BRCT domain superfamily, and Sensing of DNA Double Strand Breaks
V4RZ01_9ROSI, V4S618_9ROSI, V4S689_9ROSI, V4S995_9ROSI, V4SCF5_9ROSI, V4SFJ1_9ROSI, V4SQJ5_9ROSI, V4T7S2_9ROSI, V4TBN4_9ROSI, V4TG28_9ROSI, V4TT35_9ROSI, V4TU52_9ROSI, V4TW21_9ROSI, V4U083_9ROSI, V4U104_9ROSI, V4URY3_9ROSI, V4UTM8_9ROSI, V4UWD2_9ROSI, V4V665_9ROSI, V4VK09_9ROSI, V4W7R2_9ROSI -> Sensing of DNA Double Strand Breaks, and BRCT domain
V4S618_9ROSI, V4S689_9ROSI, V4S995_9ROSI, V4SCF5_9ROSI, V4SFJ1_9ROSI, V4SQJ5_9ROSI, V4T7S2_9ROSI, V4TBN4_9ROSI, V4TG28_9ROSI, V4TT35_9ROSI, V4TU52_9ROSI, V4URY3_9ROSI, V4UTM8_9ROSI, V4VK09_9ROSI, V4W7R2_9ROSI -> Sensing of DNA Double Strand Breaks, and BRCA1-associated
V4S618_9ROSI, V4SCF5_9ROSI, V4SFJ1_9ROSI, V4SQJ5_9ROSI, V4TT35_9ROSI, V4URY3_9ROSI, V4UTM8_9ROSI, V4VK09_9ROSI -> Sensing of DNA Double Strand Breaks, and FAT domain
